Organism: Zostera marina
Source: MapMan bin assignment (PLAZA 5.0)

Scaffold component A (4):
Zosma03g04020, Zosma03g25490, Zosma03g18350, Zosma03g02740

Regulatory component B (4):
Zosma06g00630, Zosma06g11380, Zosma05g25390, Zosma05g12250

Regulatory component B1 (7):
Zosma01g05980, Zosma04g02370, Zosma04g07120, Zosma04g09270, Zosma05g07300, Zosma05g08050, Zosma06g23640

Regulatory component B2 (5):
Zosma02g13880, Zosma04g06430, Zosma04g20580, Zosma05g29410, Zosma06g19340

Catalytic component C (5):
Zosma01g03380, Zosma03g29540, Zosma05g05100, Zosma05g14190, Zosma06g23370

MapMan bin: Protein modification > phosphorylation > protein serine/threonine phosphatase superfamily > PPP Fe-Zn-dependent phosphatase families > PP2A-class  phosphatase complexes
Identifier: 18.4.25.1.2
Parent bin: Protein modification > phosphorylation > protein serine/threonine phosphatase superfamily > PPP Fe-Zn-dependent phosphatase families
Child terms with annotated genes: Protein modification > phosphorylation > protein serine/threonine phosphatase superfamily > PPP Fe-Zn-dependent phosphatase families > PP2A-class  phosphatase complexes > scaffold component A (4); Protein modification > phosphorylation > protein serine/threonine phosphatase superfamily > PPP Fe-Zn-dependent phosphatase families > PP2A-class  phosphatase complexes > regulatory component B (4); Protein modification > phosphorylation > protein serine/threonine phosphatase superfamily > PPP Fe-Zn-dependent phosphatase families > PP2A-class  phosphatase complexes > regulatory component B1 (7); Protein modification > phosphorylation > protein serine/threonine phosphatase superfamily > PPP Fe-Zn-dependent phosphatase families > PP2A-class  phosphatase complexes > regulatory component B2 (5); Protein modification > phosphorylation > protein serine/threonine phosphatase superfamily > PPP Fe-Zn-dependent phosphatase families > PP2A-class  phosphatase complexes > catalytic component C (5)
